L-phenylalanine biosynthesis in Ahrensia marina

Class: Amino-acid biosynthesis. Proteins placed by automatic annotation (unreviewed entries).

Sub-pathway: phenylpyruvate from prephenate
Step 1 of 1: prephenate dehydratase (EC 4.2.1.51). Genes: SU32_12865 (A0A0M9GLW9)
  prephenate + H(+) = 3-phenylpyruvate + CO2 + H2O [RHEA:21648]
